L-lysine degradation via saccharopine pathway in Cognatiyoonia koreensis

Class: Amino-acid degradation. Proteins placed by automatic annotation (unreviewed entries).

Sub-pathway: glutaryl-CoA from L-lysine
Step 6 of 6: dihydrolipoyllysine-residue succinyltransferase (EC 2.3.1.61). Genes: SAMN04488515_2048 (A0A1I0QPY0)
  N(6)-[(R)-dihydrolipoyl]-L-lysyl-[protein] + succinyl-CoA = N(6)-[(R)-S(8)-succinyldihydrolipoyl]-L-lysyl-[protein] + CoA [RHEA:15213]
